# ONIVA05G16770 targets

Organism: Oryza nivara
Source: PlantRegMap
Method: promoter scan with the factor's binding motif, no further support

Genes with the motif in their promoter (265):
EPlONIG00000001367, EPlONIG00000001422, EPlONIG00000001423, EPlONIG00000001659, ONIVA01G01540, ONIVA01G02280, ONIVA01G04580, ONIVA01G05230, ONIVA01G09090, ONIVA01G12440, ONIVA01G14230, ONIVA01G16900, ONIVA01G18820, ONIVA01G20070, ONIVA01G20170, ONIVA01G23090, ONIVA01G23370, ONIVA01G23490, ONIVA01G23500, ONIVA01G30870, ONIVA01G32860, ONIVA01G34410, ONIVA01G34470, ONIVA01G37080, ONIVA01G37130,
ONIVA01G37140, ONIVA01G37570, ONIVA01G37650, ONIVA01G40810, ONIVA01G40950, ONIVA01G40960, ONIVA01G41460, ONIVA01G43090, ONIVA01G43190, ONIVA01G43870, ONIVA01G44710, ONIVA01G45200, ONIVA01G46530, ONIVA01G46540, ONIVA01G48960, ONIVA01G50990, ONIVA02G03550, ONIVA02G03980, ONIVA02G04460, ONIVA02G07960, ONIVA02G08500, ONIVA02G08630, ONIVA02G11490, ONIVA02G11510, ONIVA02G11520,
ONIVA02G12440, ONIVA02G13780, ONIVA02G13810, ONIVA02G19730, ONIVA02G20790, ONIVA02G21270, ONIVA02G21360, ONIVA02G22490, ONIVA02G24030, ONIVA02G24050, ONIVA02G25740, ONIVA02G27450, ONIVA02G29500, ONIVA02G29790, ONIVA02G34610, ONIVA02G35650, ONIVA02G36340, ONIVA02G36950, ONIVA02G37320, ONIVA02G37690, ONIVA02G38570, ONIVA02G40550, ONIVA03G00470, ONIVA03G03650, ONIVA03G04380,
ONIVA03G04710, ONIVA03G07160, ONIVA03G07210, ONIVA03G07220, ONIVA03G13940, ONIVA03G14350, ONIVA03G15390, ONIVA03G16350, ONIVA03G16630, ONIVA03G17640, ONIVA03G20560, ONIVA03G20570, ONIVA03G20780, ONIVA03G23300, ONIVA03G24490, ONIVA03G28600, ONIVA03G31940, ONIVA03G35800, ONIVA03G38960, ONIVA03G38970, ONIVA03G39590, ONIVA03G39600, ONIVA03G39670, ONIVA03G40510, ONIVA03G40530,
ONIVA03G40670, ONIVA03G40870, ONIVA03G41740, ONIVA03G42300, ONIVA03G43120, ONIVA03G43130, ONIVA03G43230, ONIVA03G43240, ONIVA04G04140, ONIVA04G08320, ONIVA04G08760, ONIVA04G09180, ONIVA04G09490, ONIVA04G09500, ONIVA04G10950, ONIVA04G16920, ONIVA04G19910, ONIVA04G20650, ONIVA04G22290, ONIVA04G24310, ONIVA04G25990, ONIVA04G27550, ONIVA04G27560, ONIVA05G00040, ONIVA05G01160,
ONIVA05G01440, ONIVA05G01550, ONIVA05G02870, ONIVA05G03240, ONIVA05G08860, ONIVA05G11590, ONIVA05G11880, ONIVA05G14670, ONIVA05G14840, ONIVA05G17850, ONIVA05G19300, ONIVA05G19860, ONIVA05G19870, ONIVA05G20510, ONIVA05G22670, ONIVA05G23670, ONIVA05G24260, ONIVA05G24930, ONIVA05G28810, ONIVA05G28890, ONIVA05G29060, ONIVA06G03900, ONIVA06G04820, ONIVA06G05970, ONIVA06G06510,
ONIVA06G06670, ONIVA06G07500, ONIVA06G08440, ONIVA06G08470, ONIVA06G08730, ONIVA06G09460, ONIVA06G09630, ONIVA06G09830, ONIVA06G09980, ONIVA06G11960, ONIVA06G14820, ONIVA06G15100, ONIVA06G15690, ONIVA06G15700, ONIVA06G15720, ONIVA06G20480, ONIVA06G21550, ONIVA06G22590, ONIVA06G25220, ONIVA06G28180, ONIVA06G28750, ONIVA06G28760, ONIVA06G31120, ONIVA06G31280, ONIVA07G01170,
ONIVA07G01610, ONIVA07G02270, ONIVA07G02740, ONIVA07G03800, ONIVA07G05320, ONIVA07G06860, ONIVA07G07280, ONIVA07G07710, ONIVA07G09330, ONIVA07G11140, ONIVA07G11160, ONIVA07G12290, ONIVA07G12970, ONIVA07G15420, ONIVA07G18850, ONIVA07G19390, ONIVA07G21570, ONIVA07G24520, ONIVA07G25680, ONIVA08G01840, ONIVA08G03370, ONIVA08G05440, ONIVA08G07230, ONIVA08G12220, ONIVA08G12230,
ONIVA08G13550, ONIVA08G15150, ONIVA08G15890, ONIVA08G18770, ONIVA08G19390, ONIVA08G19840, ONIVA08G20270, ONIVA08G25620, ONIVA08G25880, ONIVA09G00860, ONIVA09G01550, ONIVA09G02490, ONIVA09G02970, ONIVA09G05350, ONIVA09G08110, ONIVA09G08670, ONIVA09G12030, ONIVA09G12080, ONIVA09G13270, ONIVA09G13970, ONIVA09G14400, ONIVA09G15720, ONIVA09G16390, ONIVA09G20170, ONIVA09G20760,
ONIVA10G01580, ONIVA10G06110, ONIVA10G06460, ONIVA10G07610, ONIVA10G07620, ONIVA10G11930, ONIVA10G15110, ONIVA10G15130, ONIVA10G16210, ONIVA10G18090, ONIVA10G18230, ONIVA10G18360, ONIVA10G20610, ONIVA11G01860, ONIVA11G01870, ONIVA11G02880, ONIVA11G08260, ONIVA11G14560, ONIVA11G15080, ONIVA11G16210, ONIVA11G16220, ONIVA11G18010, ONIVA11G18470, ONIVA11G18630, ONIVA11G21110,
ONIVA11G21330, ONIVA11G21580, ONIVA11G21770, ONIVA11G21910, ONIVA11G21920, ONIVA12G03400, ONIVA12G06610, ONIVA12G07570, ONIVA12G08300, ONIVA12G09980, ONIVA12G12490, ONIVA12G14270, ONIVA12G14390, ONIVA12G15920, ONIVA12G18870
